Chorismate biosynthesis in Photobacterium andalusiense

Class: Metabolic intermediate biosynthesis. Proteins placed by automatic annotation (unreviewed entries).

Sub-pathway: chorismate from D-erythrose 4-phosphate and phosphoenolpyruvate
Step 1 of 7: 3-deoxy-7-phosphoheptulonate synthase (EC 2.5.1.54). Genes: aroG_1 (PAND9192_00603, A0A1Y6M893), aroG_2 (PAND9192_01315, A0A1Y6MD39), aroF (PAND9192_03939, A0A1Y6MSP5)
  D-erythrose 4-phosphate + phosphoenolpyruvate + H2O = 7-phospho-2-dehydro-3-deoxy-D-arabino-heptonate + phosphate [RHEA:14717]
Step 2 of 7: 3-dehydroquinate synthase (EC 4.2.3.4). Genes: aroB (PAND9192_02987, A0A1Y6MPP4)
  7-phospho-2-dehydro-3-deoxy-D-arabino-heptonate = 3-dehydroquinate + phosphate [RHEA:21968]
Step 3 of 7: 3-dehydroquinate dehydratase (EC 4.2.1.10). Genes: aroQ (PAND9192_03208, A0A1Y6MM29)
  3-dehydroquinate = 3-dehydroshikimate + H2O [RHEA:21096]
Step 4 of 7: shikimate dehydrogenase (NADP(+)) (EC 1.1.1.25). Genes: aroE (PAND9192_03713, A0A1Y6MTI0)
  shikimate + NADP(+) = 3-dehydroshikimate + NADPH + H(+) [RHEA:17737]
Step 5 of 7: shikimate kinase (EC 2.7.1.71). Genes: aroK (PAND9192_02986, A0A1Y6MMP1)
  shikimate + ATP = 3-phosphoshikimate + ADP + H(+) [RHEA:13121]
Step 6 of 7: 3-phosphoshikimate 1-carboxyvinyltransferase (EC 2.5.1.19). Genes: aroA (PAND9192_00380, A0A1Y6M6Y5)
  3-phosphoshikimate + phosphoenolpyruvate = 5-O-(1-carboxyvinyl)-3-phosphoshikimate + phosphate [RHEA:21256]
Step 7 of 7: chorismate synthase (EC 4.2.3.5). Genes: aroC (PAND9192_02267, A0A1Y6MJ56)
  5-O-(1-carboxyvinyl)-3-phosphoshikimate = chorismate + phosphate [RHEA:21020]
